queuosine biosynthesis II (queuine salvage)

Organism: Phaseolus vulgaris
Source: CommonbeanCyc enzyme list, placed on PMN pathways by enzyme name (computationally predicted pathway/genome database)

Identifier: PWY-8105
Pathway class: Queuosine Biosynthesis and Salvage
Evidence in the reference record: computational

Steps:
1. queuine + a guanine34 in tRNA => a queuosine34 in tRNA + guanine (EC 2.4.2.64; QUEUOSINE-TRNA-RIBOSYLTRANSFERASE-RXN)
   enzyme: tRNA-guanine(34) transglycosylase, encoded by Phvul.001G070300, Phvul.009G033100, Phvul.011G216600

Genes (3): Phvul.001G070300, Phvul.009G033100, Phvul.011G216600
